One subsystem of EMBL GEMs Streptococcus pseudoporcinus LQ 940 04, a genome-scale metabolic model of Streptococcus pseudoporcinus LQ 940 04: 3 reactions and 3 genes.
The model file names no subsystems; reactions are grouped by the subsystem or pathway that their identifiers have in BiGG, VMH, KEGG or MetaCyc, so a group may be only a fragment of its pathway.

- ATP + Butyrate (n-C4:0) → ADP + Butanoyl phosphate in the cytosol. Butyrate kinase (EC 2.7.2.7), no gene assigned.
- Butanoyl-CoA + Phosphate ⇌ CoA + Butanoyl phosphate in the cytosol. Phosphate butyryltransferase (EC 2.3.1.19), encoded by pta [WP_007891161_1] or EL147_RS04150 [WP_007893582_1].
- CO2 + H2O ⇌ H+ + Bicarbonate in the cytosol. HCO3 equilibration reaction (EC 4.2.1.1), encoded by EL147_RS06900 [WP_007892534_1] (can also be spontaneous).

Genes: EL147_RS06900, pta, EL147_RS04150

Subsystem: Butanoate metabolism